One subsystem of ecModel_batch_curated (Yeast-Species-GEMs, ec_Eremothecium_sinecaudum_GEM), a genome-scale metabolic model of Eremothecium sinecaudum: 27 reactions and 18 genes.

1. hexokinase (D-fructose:ATP) (No1)
   ATP + D-fructose + 4.9781e-06 prot_A0A0X8HVU3 → ADP + D-fructose 6-phosphate + H+  (cytoplasm)
   Genes: HXK2

2. glutamine-fructose-6-phosphate transaminase, EC 2.6.1.16
   D-fructose 6-phosphate + L-glutamine → alpha-D-glucosamine 6-phosphate + L-glutamate  (cytoplasm)
   Genes: AW171_hschr2389

3. N-acetylglucosamine-6-phosphate synthase (No1)
   acetyl-CoA + alpha-D-glucosamine 6-phosphate + 7.3099e-06 prot_A0A0X8HQS7 → CoA + H+ + N-acetyl-D-glucosamine 6-phosphate  (cytoplasm)
   Genes: GNA1

4. phosphoacetylglucosamine mutase (No1)
   N-acetyl-D-glucosamine 6-phosphate + 9.4482e-05 prot_A0A0X8HRM4 → N-acetyl-alpha-D-glucosamine 1-phosphate  (cytoplasm)
   Genes: PCM1

5. UDP-N-acetylglucosamine diphosphorylase, EC 2.7.7.23
   H+ + N-acetyl-alpha-D-glucosamine 1-phosphate + UTP → diphosphate + UDP-N-acetyl-alpha-D-glucosamine  (cytoplasm)
   Genes: QRI1

6. chitin synthase, EC 2.4.1.16
   UDP-N-acetyl-alpha-D-glucosamine → chitin + H+ + UDP  (cytoplasm)
   Genes: CHS3 or CHS2 or CHS1

7. chitin deacetylase, EC 3.5.1.41
   chitin [cytoplasm] + H2O [cytoplasm] → acetate [cytoplasm] + chitosan [cell envelope] + H+ [cytoplasm]
   Genes: CDA1 or AW171_hschr84651

8. UDP-N-acetylglucosamine diphosphorylase (reversible), EC 2.7.7.23
   diphosphate + UDP-N-acetyl-alpha-D-glucosamine → H+ + N-acetyl-alpha-D-glucosamine 1-phosphate + UTP  (cytoplasm)
   Genes: QRI1

9. phosphoacetylglucosamine mutase (reversible) (No1)
   N-acetyl-alpha-D-glucosamine 1-phosphate + 9.4482e-05 prot_A0A0X8HRM4 → N-acetyl-D-glucosamine 6-phosphate  (cytoplasm)
   Genes: PCM1

10. N-acetylglucosamine-6-phosphate synthase (reversible) (No1)
   CoA + H+ + N-acetyl-D-glucosamine 6-phosphate + 7.3099e-06 prot_A0A0X8HQS7 → acetyl-CoA + alpha-D-glucosamine 6-phosphate  (cytoplasm)
   Genes: GNA1

11. phosphoglucosamine mutase (reversible) (No1)
   alpha-D-glucosamine 6-phosphate + 9.4482e-05 prot_A0A0X8HRM4 → alpha-D-glucosamine 1-phosphate  (cytoplasm)
   Genes: PCM1

12. phosphoglucosamine mutase (No1)
   alpha-D-glucosamine 1-phosphate + 9.4482e-05 prot_A0A0X8HRM4 → alpha-D-glucosamine 6-phosphate  (cytoplasm)
   Genes: PCM1

13. UTP-glucose-1-phosphate uridylyltransferase (No1)
   D-glucose 1-phosphate + H+ + UTP + 2.9728e-06 prot_A0A120K2Q2 → diphosphate + UDP-D-glucose  (cytoplasm)
   Genes: AW171_hschr74289

14. UTP-glucose-1-phosphate uridylyltransferase (reversible) (No1)
   diphosphate + UDP-D-glucose + 4.3745e-05 prot_A0A120K2Q2 → D-glucose 1-phosphate + H+ + UTP  (cytoplasm)
   Genes: AW171_hschr74289

15. phosphoglucomutase (reversible), EC 5.4.2.2
   D-glucose 1-phosphate → D-glucose 6-phosphate  (cytoplasm)
   Genes: PGM2 or AW171_hschr2397

16. phosphoglucomutase, EC 5.4.2.2
   D-glucose 6-phosphate → D-glucose 1-phosphate  (cytoplasm)
   Genes: PGM2 or AW171_hschr2397

17. glucose-6-phosphate isomerase (No1)
   D-glucose 6-phosphate + 2.7778e-07 prot_A0A0X8HSU0 → D-fructose 6-phosphate  (cytoplasm)
   Genes: PGI1

18. mannose-6-phosphate isomerase (reversible), EC 5.3.1.8
   D-fructose 6-phosphate → D-mannose 6-phosphate  (cytoplasm)
   Genes: PMI40

19. mannose-6-phosphate isomerase, EC 5.3.1.8
   D-mannose 6-phosphate → D-fructose 6-phosphate  (cytoplasm)
   Genes: PMI40

20. glucose-6-phosphate isomerase (reversible) (No1)
   D-fructose 6-phosphate + 4.2735e-07 prot_A0A0X8HSU0 → D-glucose 6-phosphate  (cytoplasm)
   Genes: PGI1

21. phosphomannomutase (reversible) (No1)
   D-mannose 6-phosphate + 2.775e-05 prot_A0A109UYP8 → D-mannose 1-phosphate  (cytoplasm)
   Genes: SEC53

22. mannose-1-phosphate guanylyltransferase, EC 2.7.7.13
   D-mannose 1-phosphate + GTP + H+ → diphosphate + GDP-alpha-D-mannose  (cytoplasm)
   Genes: PSA1

23. phosphomannomutase (No1)
   D-mannose 1-phosphate + 6.3131e-05 prot_A0A109UYP8 → D-mannose 6-phosphate  (cytoplasm)
   Genes: SEC53

24. hexokinase (D-glucose:ATP) (No1)
   ATP + D-glucose + 4.9781e-06 prot_A0A0X8HVU3 → ADP + D-glucose 6-phosphate + H+  (cytoplasm)

25. hexokinase (D-mannose:ATP) (No1)
   ATP + D-mannose + 4.9781e-06 prot_A0A0X8HVU3 → ADP + D-mannose 6-phosphate + H+  (cytoplasm)
   Genes: HXK2

26. phosphopentomutase, EC 5.4.2.2, 5.4.2.7
   alpha-D-ribose 1-phosphate(2-) → ribose-5-phosphate  (cytoplasm)
   Genes: AW171_hschr2397 or PGM2 or PRM15

27. phosphopentomutase (reversible), EC 5.4.2.2, 5.4.2.7
   ribose-5-phosphate → alpha-D-ribose 1-phosphate(2-)  (cytoplasm)
   Genes: AW171_hschr2397 or PGM2 or PRM15

Subsystem: Amino sugar and nucleotide sugar metabolism